MapMan bin: Cell cycle organisation > DNA replication > initiation > MCM8-9 auxiliary complex > component MCM8
Species: Calamus simplicifolius
Database: MapMan bin assignment (PLAZA 5.0)
Identifier: 13.2.2.2.1
Parent bin: Cell cycle organisation > DNA replication > initiation > MCM8-9 auxiliary complex

Genes assigned to this bin (1):
- CALSI_Maker00040111
